Gluconeogenesis in Arenibacter echinorum

Class: Carbohydrate biosynthesis. Proteins placed by automatic annotation (unreviewed entries).

Member: pyruvate, water dikinase (EC 2.7.9.2). Genes: LV92_03287 (A0A327QWS1), LV92_01762 (A0A327RFC5)
  pyruvate + ATP + H2O = phosphoenolpyruvate + AMP + phosphate + 2 H(+) [RHEA:11364]
Member: glucose-6-phosphate isomerase (EC 5.3.1.9). Genes: pgi (LV92_00972, A0A327RJI7)
  alpha-D-glucose 6-phosphate = beta-D-fructose 6-phosphate [RHEA:11816]
Member: triose-phosphate isomerase (EC 5.3.1.1). Genes: tpiA (LV92_00485, A0A327RJX0)
  D-glyceraldehyde 3-phosphate = dihydroxyacetone phosphate [RHEA:18585]
Member: phosphoenolpyruvate carboxykinase (ATP) (EC 4.1.1.49). Genes: pckA (LV92_00822, A0A327RA78)
  oxaloacetate + ATP = phosphoenolpyruvate + ADP + CO2 [RHEA:18617]
Member: pyruvate carboxylase (EC 6.4.1.1). Genes: LV92_04105 (A0A327QNL7)
  hydrogencarbonate + pyruvate + ATP = oxaloacetate + ADP + phosphate + H(+) [RHEA:20844]
